GDP-L-galactose biosynthesis

Organism: Theobroma cacao
Source: CocoaCyc enzyme list, placed on PMN pathways by enzyme name (computationally predicted pathway/genome database)
The source copy stores no step order; order and directions below are inferred from shared metabolites.

Identifier: PWY-5115
Pathway class: GDP-sugar Biosynthesis
Linked pathways: GDP-α-D-mannose -> GDP-mannose biosynthesis; GDP-β-L-galactose -> L-ascorbate biosynthesis I (L-galactose pathway)
Evidence in the reference record: computational

Summary (from the reference record of this pathway):
General Information: GDP-L-galactose is a nucleotide-sugar that is used as biosynthetic precursor of L-galactosyl residues in polysaccharides and oligosaccharides in plants [PMID 15134748, 14991405]. The L-galactosyl residues of cell wall polysaccharides, as well as those of glycoproteins only represent relatively minor components of those compounds, which helps explain the relative scarcity of information available concerning their biosynthesis. Importantly, GDP-L-galactose is also used in L-ascorbate biosynthesis I (L-galactose pathway) in plants. Enzymatic steps: The key enzyme for the conversion of GDP-D-mannose to GDP-L-galactose is the bifunctional GDP-D-mannose 3",5"-epimerase (GME) which catalyzes the reversible, dual epimerization of GDP-D-mannose into both GDP-L-galactose and GDP-L-gulose [PMID 12954627, 16413588].

Reactions in order:
1. GDP-β-L-gulose <=> GDP-α-D-mannose (EC 5.1.3; RXN-7771)
   no enzyme is linked to this step in the database
2. GDP-α-D-mannose <=> GDP-β-L-galactose (EC 5.1.3.18; RXN-1882)
   enzyme: GDP-D-mannose:GDP-L-gulose epimerase, encoded by Thecc.05G283800

Genes (1): Thecc.05G283800
